# Enterobacter hormaechei Eho-1

Carbohydrate-active enzymes of this genome, by CAZy family (locus or protein name [GenBank protein]).
Taxonomy ID: 158836
Lineage: cellular organisms; Bacteria; Pseudomonadati; Pseudomonadota; Gammaproteobacteria; Enterobacterales; Enterobacteriaceae; Enterobacter; Enterobacter cloacae complex
Glycoside Hydrolases (GH) in 66 proteins; GlycosylTransferases (GT) in 45 proteins; Polysaccharide Lyases (PL) in 1 proteins; Carbohydrate Esterases (CE) in 5 proteins; Auxiliary Activitys (AA) in 1 proteins; Carbohydrate-Binding Modules (CBM) in 13 proteins

GH1 (6): GVI62_00245 [QPO90624.1]; GVI62_17070 (AscB) [QPO93715.1]; GVI62_17605 [QPO93817.1]; GVI62_06920 [QPO91848.1]; GVI62_17895 [QPO93873.1]; GVI62_15855 [QPO93496.1]
GH2 (1): GVI62_05150 [QPO91525.1]
GH3 (3): GVI62_09155 [QPO92278.1]; GVI62_08385 (NagZ) [QPO92129.1]; GVI62_14660 (BglX) [QPO93275.1]
GH4 (3): GVI62_00100 [QPO90597.1]; GVI62_16055 [QPO93536.1]; GVI62_08955 [QPO92240.1]
GH5 (1): GVI62_02740 [QPO91074.1]
GH8 (1): GVI62_20915 (BcsZ) [QPO94813.1]
GH13 (6): GVI62_02535 (TreC) [QPO91036.1]; GVI62_17750 [QPO93846.1]; GVI62_11650 [QPO92729.1]; GVI62_21075 [QPO94457.1]; GVI62_13765 (AmyA) [QPO93111.1]; GVI62_10935 (TreY) [QPO92599.1]
GH18 (1): GVI62_08795 [QPO92208.1]
GH19 (2): GVI62_16295 [QPO93580.1]; GVI62_08635 [QPO92177.1]
GH19+CBM73 (1): GVI62_07375 [QPO91936.1]
GH20 (1): GVI62_02570 [QPO91043.1]
GH23 (5): GVI62_03245 (SltY) [QPO91166.1]; GVI62_18255 (MltC) [QPO93940.1]; GVI62_16190 (MltF) [QPO93561.1]; GVI62_07370 (IagB) [QPO91935.1]; GVI62_12590 (EmtA) [QPO92898.1]
GH23+CBM50+CBM50 (1): GVI62_04240 (MltD) [QPO91351.1]
GH24 (1): GVI62_20850 (fragment) [QPO94420.1]
GH28 (1): GVI62_10800 [QPO92577.1]
GH31 (4): GVI62_00605 (YicI) [QPO90690.1]; GVI62_06945 [QPO91853.1]; GVI62_21735 [QPO94581.1]; GVI62_08745 [QPO92198.1]
GH32 (1): GVI62_11010 [QPO92614.1]
GH36 (1): GVI62_21630 [QPO94560.1]
GH37 (2): GVI62_12575 (TreA) [QPO92895.1]; GVI62_20835 (TreF) [QPO94417.1]
GH38 (1): GVI62_06460 (MngB) [QPO91765.1]
GH43 (1): GVI62_03740 [QPO91260.1]
GH43+CBM91 (1): GVI62_02650 [QPO91057.1]
GH65 (1): GVI62_11615 [QPO92722.1]
GH73 (2): GVI62_21070 [QPO94456.1]; GVI62_08250 (FlgJ) [QPO92103.1]
GH77 (1): GVI62_20415 (MalQ) [QPO94336.1]
GH88 (1): GVI62_18655 [QPO94011.1]
GH102 (1): GVI62_17475 (MltA) [QPO93794.1]
GH103 (1): GVI62_16990 (MltB) [QPO93699.1]
GH105 (1): GVI62_13310 [QPO94757.1]
GH108 (1): GVI62_13160 [QPO93003.1]
GH127 (1): GVI62_21145 [QPO94471.1]
GH154 (1): GVI62_18665 [QPO94013.1]
GH186 (2): GVI62_08095 (MdoG) [QPO92073.1]; GVI62_10545 (MdoD) [QPO92528.1]
GHnc (2): GVI62_17310 [QPO93762.1]; GVI62_08335 (YceG) [QPO92120.1]
GT2 (14): GVI62_00750 [QPO90717.1]; GVI62_00835 [QPO90734.1]; GVI62_00760 [QPO90719.1]; GVI62_00790 [QPO90725.1]; GVI62_18510 (PgaC) [QPO93982.1]; GVI62_11900 (WcaA) [QPO92777.1]; GVI62_14295 [QPO93206.1]; GVI62_20925 (BcsA) [QPO94434.1]; GVI62_08100 (MdoH) [QPO92074.1]; GVI62_14310 [QPO93209.1]; GVI62_14400 (WcaE) [QPO93226.1]; GVI62_13790 [QPO93116.1]; GVI62_14420 (WcaA) [QPO93230.1]; GVI62_20715 [QPO94394.1]
GT4 (5): GVI62_00765 [QPO90720.1]; GVI62_00830 [QPO90733.1]; GVI62_00770 [QPO90721.1]; GVI62_14375 (WcaI) [QPO93222.1]; GVI62_14345 (WcaL) [QPO93216.1]
GT5 (1): GVI62_20455 (GlgA) [QPO94344.1]
GT9 (3): GVI62_00800 (RfaC) [QPO90727.1]; GVI62_00805 (RfaF) [QPO90728.1]; GVI62_00775 (RfaQ) [QPO90722.1]
GT19 (1): GVI62_04090 (LpxB) [QPO91327.1]
GT20 (1): GVI62_13430 (OtsA) [QPO93050.1]
GT25 (1): GVI62_10005 [QPO92433.1]
GT26 (1): GVI62_00955 (RffM) [QPO90757.1]
GT28 (1): GVI62_03640 (MurG) [QPO91241.1]
GT30 (1): GVI62_00755 [QPO90718.1]
GT32 (1): GVI62_14305 [QPO93208.1]
GT35 (2): GVI62_20450 [QPO94343.1]; GVI62_20420 (MalP) [QPO94337.1]
GT51 (4): GVI62_03935 (MrcB) [QPO91296.1]; GVI62_19490 (MtgA) [QPO94165.1]; GVI62_20320 (MrcA) [QPO94318.1]; GVI62_16040 (PbpC) [QPO93533.1]
GT56 (1): GVI62_00945 [QPO90755.1]
GT119 (2): GVI62_03635 (FtsW) [QPO91240.1]; GVI62_06100 (MrdB) [QPO91705.1]
GT120 (1): GVI62_00950 (WzyE) [QPO90756.1]
GT121 (1): GVI62_00785 [QPO90724.1]
GT123 (1): GVI62_14320 [QPO93211.1]
GTnc (3): GVI62_13145 [QPO94753.1]; GVI62_14325 [QPO93212.1]; GVI62_14410 (WcaC) [QPO93228.1]
PL22 (1): GVI62_17680 [QPO93832.1]
CE4+GH153 (1): GVI62_18505 (PgaB) [QPO93981.1]
CE8 (1): GVI62_06635 [QPO91794.1]
CE9 (1): GVI62_06260 (NagA) [QPO91728.1]
CE11 (1): GVI62_03670 (LpxC) [QPO91247.1]
CEnc (1): GVI62_08960 (ChbG) [QPO92241.1]
AA10+CBM73 (1): GVI62_02575 (GbpA) [QPO91044.1]
CBM34+GH13 (1): GVI62_04780 (MalZ) [QPO91454.1]
CBM48+GH13 (3): GVI62_10940 (TreZ) [QPO92600.1]; GVI62_10930 (GlgX) [QPO92598.1]; GVI62_20465 (GlgX) [QPO94346.1]
CBM50 (4): GVI62_18645 (LysM) [QPO94009.1]; GVI62_12950 (MepM) [QPO92964.1]; GVI62_17225 (NlpD) [QPO93746.1]; GVI62_17830 [QPO93861.1]
CBMnc+GH13 (1): GVI62_20470 (GlgB) [QPO94347.1]